Organism: Hordeum vulgare
Source: MapMan bin assignment (PLAZA 5.0)

Genes assigned to this bin (80):
Horvu_MOREX_4H01G174000, Horvu_MOREX_3H01G482500, Horvu_MOREX_5H01G241600, Horvu_MOREX_2H01G114600, Horvu_MOREX_7H01G675600, Horvu_MOREX_5H01G082700, Horvu_MOREX_4H01G130700, Horvu_MOREX_2H01G261000, Horvu_MOREX_5H01G608400, Horvu_MOREX_6H01G461700, Horvu_MOREX_1H01G492200, Horvu_MOREX_1H01G611000, Horvu_MOREX_3H01G311100, Horvu_MOREX_5H01G242500, Horvu_MOREX_5H01G188200, Horvu_MOREX_6H01G610200, Horvu_MOREX_6H01G454800, Horvu_MOREX_5H01G656100, Horvu_MOREX_4H01G281200, Horvu_MOREX_3H01G447700, Horvu_MOREX_4H01G172100, Horvu_MOREX_6H01G477100, Horvu_MOREX_6H01G218700, Horvu_MOREX_1H01G438400, Horvu_MOREX_1H01G436200,
Horvu_MOREX_1H01G435200, Horvu_MOREX_7H01G045000, Horvu_MOREX_3H01G666100, Horvu_MOREX_5H01G336800, Horvu_MOREX_3H01G246900, Horvu_MOREX_4H01G175500, Horvu_MOREX_3H01G328700, Horvu_MOREX_5H01G558300, Horvu_MOREX_2H01G106600, Horvu_MOREX_2H01G311500, Horvu_MOREX_1H01G155000, Horvu_MOREX_2H01G513300, Horvu_MOREX_1H01G590000, Horvu_MOREX_5H01G235000, Horvu_MOREX_1H01G202000, Horvu_MOREX_3H01G450300, Horvu_MOREX_7H01G429900, Horvu_MOREX_7H01G146900, Horvu_MOREX_5H01G182800, Horvu_MOREX_3H01G481500, Horvu_MOREX_5H01G586000, Horvu_MOREX_4H01G028600, Horvu_MOREX_3H01G051100, Horvu_MOREX_3H01G650900, Horvu_MOREX_5H01G507200,
Horvu_MOREX_5H01G382800, Horvu_MOREX_2H01G204700, Horvu_MOREX_2H01G354900, Horvu_MOREX_7H01G533700, Horvu_MOREX_1H01G455200, Horvu_MOREX_5H01G395100, Horvu_MOREX_3H01G540400, Horvu_MOREX_5H01G235900, Horvu_MOREX_5H01G608900, Horvu_MOREX_3H01G257600, Horvu_MOREX_3H01G665900, Horvu_MOREX_7H01G412200, Horvu_MOREX_3H01G650400, Horvu_MOREX_5H01G113300, Horvu_MOREX_5H01G178300, Horvu_MOREX_7H01G693100, Horvu_MOREX_1H01G611100, Horvu_MOREX_5H01G564100, Horvu_MOREX_1H01G127200, Horvu_MOREX_1H01G319800, Horvu_MOREX_1H01G516300, Horvu_MOREX_3H01G666000, Horvu_MOREX_7H01G147300, Horvu_MOREX_5H01G082500, Horvu_MOREX_1H01G363400,
Horvu_MOREX_7H01G361800, Horvu_MOREX_7H01G693200, Horvu_MOREX_1H01G600300, Horvu_MOREX_4H01G273100, Horvu_MOREX_3H01G665600

MapMan bin: Multi-process regulation > calcium-dependent signalling > calcium sensor (CML)
Identifier: 27.7.2
Parent bin: Multi-process regulation > calcium-dependent signalling
